A KEGG organism pathway
Organism: Sphingobacterium spiritivorum (Prokaryotes > Bacteria > Bacteroidota > Sphingobacterium)
Projected from a reference pathway through KEGG orthologs, so not all of it need apply to this organism.

Interactions and regulation (reference wiring, genes placed by orthology)
  Key: -> activation, -| inhibition, => induced expression, =| repressed expression, --- binding, -+- dissociation, ..> indirect effect, -/- lost interaction, ... state change.
  I6J01_00770 [acrA] group (I6J01_00770 [acrA], I6J01_00990 [acrA], I6J01_02265 [acrA], I6J01_03425 [acrA], I6J01_04265 [acrA], I6J01_07820 [acrA], I6J01_13675 [acrA], I6J01_14480 [acrA], I6J01_15025 [acrA], I6J01_18215 [acrA], I6J01_18565 [acrA], I6J01_19660 [acrA]) --- I6J01_00765 [acrB] group (I6J01_00765 [acrB], I6J01_00995 [acrB], I6J01_02260 [acrB], I6J01_03430 [acrB], I6J01_04260 [acrB], I6J01_07825 [acrB], I6J01_13670 [acrB], I6J01_14485 [acrB], I6J01_15020 [acrB], I6J01_18210 [acrB], I6J01_18560 [acrB], I6J01_19665 [acrB])
  the complex of I6J01_00770 [acrA] group + I6J01_00765 [acrB] group --- I6J01_00775 [tolC] group (I6J01_00775 [tolC], I6J01_01530 [tolC], I6J01_03435 [tolC], I6J01_03605 [tolC], I6J01_04255 [tolC], I6J01_09620 [tolC], I6J01_13665 [tolC], I6J01_14475 [tolC], I6J01_15030 [tolC], I6J01_17880 [tolC], I6J01_18555 [tolC], I6J01_20475 [tolC])
  lpxA -> KDO2-lipid A

Genes
  eptA (I6J01_20660): phosphoethanolamine--lipid A transferase EptA [K03760; EC 2.7.8.43]
  I6J01_12065: N-acetylmuramoyl-L-alanine amidase [K01448; EC 3.5.1.28]
  I6J01_00770: efflux RND transporter periplasmic adaptor subunit [K03585]
  I6J01_00990: efflux RND transporter periplasmic adaptor subunit [K03585]
  I6J01_02265: efflux RND transporter periplasmic adaptor subunit [K03585]
  I6J01_03425: efflux RND transporter periplasmic adaptor subunit [K03585]
  I6J01_04265: efflux RND transporter periplasmic adaptor subunit [K03585]
  I6J01_07820: efflux RND transporter periplasmic adaptor subunit [K03585]
  I6J01_13675: efflux RND transporter periplasmic adaptor subunit [K03585]
  I6J01_14480: efflux RND transporter periplasmic adaptor subunit [K03585]
  I6J01_15025: efflux RND transporter periplasmic adaptor subunit [K03585]
  I6J01_18215: efflux RND transporter periplasmic adaptor subunit [K03585]
  I6J01_18565: efflux RND transporter periplasmic adaptor subunit [K03585]
  I6J01_19660: efflux RND transporter periplasmic adaptor subunit [K03585]
  I6J01_00765: efflux RND transporter permease subunit [K18138]
  I6J01_00995: efflux RND transporter permease subunit [K18138]
  I6J01_02260: efflux RND transporter permease subunit [K18138]
  I6J01_03430: efflux RND transporter permease subunit [K18138]
  I6J01_04260: efflux RND transporter permease subunit [K18138]
  I6J01_07825: efflux RND transporter permease subunit [K18138]
  I6J01_13670: efflux RND transporter permease subunit [K18138]
  I6J01_14485: efflux RND transporter permease subunit [K18138]
  I6J01_15020: multidrug efflux RND transporter permease subunit [K18138]
  I6J01_18210: efflux RND transporter permease subunit [K18138]
  I6J01_18560: efflux RND transporter permease subunit [K18138]
  I6J01_19665: efflux RND transporter permease subunit [K18138]
  I6J01_00775: TolC family protein [K12340]
  I6J01_01530: TolC family protein [K12340]
  I6J01_03435: TolC family protein [K12340]
  I6J01_03605: TolC family protein [K12340]
  I6J01_04255: TolC family protein [K12340]
  I6J01_09620: TolC family protein [K12340]
  I6J01_13665: TolC family protein [K12340]
  I6J01_14475: TolC family protein [K12340]
  I6J01_15030: TolC family protein [K12340]
  I6J01_17880: TolC family protein [K12340]
  I6J01_18555: TolC family protein [K12340]
  I6J01_20475: TolC family protein [K12340]
  lpxA (I6J01_10065): acyl-ACP--UDP-N-acetylglucosamine O-acyltransferase [K00677; EC 2.3.1.129]
  mprF (I6J01_08540): bifunctional lysylphosphatidylglycerol flippase/synthetase MprF [K14205; EC 2.3.2.3]

Name of this pathway: Cationic antimicrobial peptide (CAMP) resistance - Sphingobacterium spiritivorum
KEGG pathway sspi01503
Class: Human Diseases > Drug resistance: antimicrobial

Cationic antimicrobial peptides (CAMPs) play an important role in host defense against microbial infection and are key components of the innate immune response. These are found among all classes of life ranging from prokaryotes to humans. In addition to the natural peptides, thousands of synthetic variants have been produced. CAMPs weaken the integrity of the bacterial inner and outer membranes and subsequently kill bacterial cells. On the other hand, bacteria have developed a number of mechanisms against CAMPs. These resistance mechanisms include decreased affinity to CAMPs by substitution of anionic cell surface constituents with cationic molecules; biosynthesis and crosslinking of cell envelope components; external trapping mechanisms that bind or neutralize the CAMPs by direct secretion of proteins, or the release of CAMPs binding molecules from the host cell surface; membrane efflux pumps; and production of peptidases.
